MapMan bin: Protein biosynthesis > organelle machinery > plastidial ribosome > small ribosomal subunit proteome > component psRPS11
Species: Daucus carota
Database: MapMan bin assignment (PLAZA 5.0)
Identifier: 17.7.2.2.11
Parent bin: Protein biosynthesis > organelle machinery > plastidial ribosome > small ribosomal subunit proteome

Genes assigned to this bin (1):
- DCAR_032518
